sulfoquinovosyl diacylglycerol biosynthesis

Organism: Prunus avium
Source: SweetcherryCyc enzyme list, placed on PMN pathways by enzyme name (computationally predicted pathway/genome database)

Reactions in order:
1. UDP-α-D-glucose + sulfite + H+ => UDP-α-D-sulfoquinovopyranose + H2O (EC 3.13.1.1; RXN-1223)
   enzyme: UDP-sulfoquinovose synthase, encoded by PAV_SC0000069.1_G680.1.MK
2. UDP-α-D-sulfoquinovopyranose + a 1,2-diacyl-sn-glycerol => a 1,2-diacyl-3-(6-sulfo-α-D-quinovosyl)-sn-glycerol + UDP + H+ (EC 2.4.1; RXN-1224)
   enzyme: sulfoquinovosyldiacylglycerol synthase, encoded by PAV_CO4026191.1_G010.1.BR, PAV_SC0000580.1_G170.1.MK

Genes (3): SQD1, PAV_CO4026191.1_G010.1.BR, PAV_SC0000580.1_G170.1.MK

Identifier: PWYQT-4427
Synonyms: SQDG biosynthesis
Pathway class: Fatty Acid and Lipid Biosynthesis
Evidence in the reference record: computational

Summary (from the reference record of this pathway):
Photosynthetic membranes, such as plant chloroplast membranes, need a certain amount of anionic lipids for their proper function. These anionic lipids can be either provided as phospholipids (i.e. phosphatidylglycerol) or sulfolipids (i.e. sulfoquinovosyldiacylglycerol or SQDG). SQDG is also classified as a glycolipid. However the characteristic structure of SQDG is the unique head group constituent sulfoquinovose, which is a derivative of glucose where 6-hydroxy is replaced by sulfonate. The synthesis of SQDG is not crucial under normal growth condition. It only becomes important when phosphate is limited[PMID 9465123]. Under such conditions, the increase of SQDG levels compensates the decrease of phospholipids and ensures a constant proportion of anionic lipids in chloroplast membranes [PMID 14675442].
